# Nucleotide metabolism > deoxynucleotides > catabolism

Organism: Zea mays
Source: MapMan bin assignment (MapMan store resource 537)

Nucleotide metabolism > deoxynucleotides > catabolism > dCMP deaminase (1):
LOC100285892

Nucleotide metabolism > deoxynucleotides > catabolism > deoxyuridine triphosphatase (DUT) (1):
- LOC103643771 (deoxyuridine 5'-triphosphate nucleotidohydrolase)

Nucleotide metabolism > deoxynucleotides > catabolism > deoxyguanidine triphosphatase (VEN4) (2):
- LOC103634732 (deoxynucleoside triphosphate triphosphohydrolase SAMHD1 homolog)
- LOC103649905 (deoxynucleoside triphosphate triphosphohydrolase SAMHD1 homolog)

Identifier: 6.3.3
Parent bin: Nucleotide metabolism > deoxynucleotides
Child terms with annotated genes: Nucleotide metabolism > deoxynucleotides > catabolism > dCMP deaminase (1); Nucleotide metabolism > deoxynucleotides > catabolism > deoxyuridine triphosphatase (DUT) (1); Nucleotide metabolism > deoxynucleotides > catabolism > deoxyguanidine triphosphatase (VEN4) (2)
